Trehalose biosynthesis in Knoellia sinensis KCTC 19936

Class: Glycan biosynthesis. Proteins placed by automatic annotation (unreviewed entries).

Other members. Genes: N802_01565 (A0A0A0JFC8)
